Pcarneum (Penicillium-GEMs): Propanoate metabolism
Organism: Penicillium carneum
3 reactions and 2 genes.
The model file names no subsystems; reactions are grouped by the subsystem or pathway that their identifiers have in BiGG, VMH, KEGG or MetaCyc, so a group may be only a fragment of its pathway.

- glycerone phosphate => methylglyoxal + phosphate in the CCO-CYTOSOL. no name METHGLYSYN-ENZRXN, no gene assigned.
- 1-aminocyclopropane-1-carboxylate + H2O => 2-oxobutanoate + ammonium in the CCO-CYTOSOL. no name _4.1.99.4-RXN, encoded by PcarLCP05634S0375-2g06624.
- H+ + (S)-methylmalonyl-CoA <=> propanoyl-CoA + CO2 in the CCO-CYTOSOL. no name ENZRXN-19955, encoded by PcarLCP05634S0425-3g07136.